Organism: Spirodela polyrhiza
Source: MapMan bin assignment (PLAZA 5.0)

Membrane CF0 subcomplex (3):
Spipo0G0144500, Spipo0G0144600, Spipo5G0027300

Peripheral CF1 subcomplex (2):
Spipo8G0009000, Spipo15G0006500

Assembly (4):
Spipo19G0009000, Spipo1G0105000, Spipo1G0105100, Spipo24G0008500

MapMan bin: Photosynthesis > photophosphorylation > ATP synthase complex
Identifier: 1.1.9
Parent bin: Photosynthesis > photophosphorylation
Child terms with annotated genes: Photosynthesis > photophosphorylation > ATP synthase complex > membrane CF0 subcomplex (3); Photosynthesis > photophosphorylation > ATP synthase complex > peripheral CF1 subcomplex (2); Photosynthesis > photophosphorylation > ATP synthase complex > assembly (4)
